EMBL GEMs Alkalibacterium pelagium DSM 19183, a genome-scale metabolic model of Alkalibacterium pelagium DSM 19183: subsystems with one or two reactions
The model file names no subsystems; reactions are grouped by the subsystem or pathway that their identifiers have in BiGG, VMH, KEGG or MetaCyc, so a group may be only a fragment of its pathway.

Benzoate degradation
- CoA + 3-Oxoadipyl-CoA -> Acetyl-CoA + Succinyl-CoA in the cytosol. 3-oxoadipyl-CoA thiolase (EC 2.3.1.174), encoded by WP_091481405.1 or WP_091482824.1.

Fatty Acid Degradation
- Crotonoyl-CoA + H+ + NADH -> Butanoyl-CoA + NAD+ in the cytosol. Acyl-CoA dehydrogenase (butanoyl-CoA) (EC 1.3.99.2), encoded by WP_091482822.1.
- H+ + Trans-Hex-2-enoyl-CoA + NADH -> Hexanoyl-CoA (n-C6:0CoA) + NAD+ in the cytosol. Acyl-CoA dehydrogenase (hexanoyl-CoA) (EC 1.3.1.44), encoded by WP_091482822.1.

Vitamins and Cofactor Biosynthesis
- CoA + H2O -> 2 H+ + Pantetheine 4'-phosphate + Adenosine 3',5'-bisphosphate in the cytosol. Acyl Carrier Protein Synthase (EC 3.6.1.-), encoded by WP_091481501.1.
- D-4'-Phosphopantothenate + CTP + L-Cysteine -> N-((R)-4-Phosphopantothenoyl)-L-cysteine + CDP + H+ + Phosphate in the cytosol. Phosphopantothenate-cysteine ligase (EC 6.3.2.5), encoded by WP_091478825.1.

Pyruvate Met
- Acetyl phosphate + H2O -> Acetate + H+ + Phosphate in the cytosol. Acylphosphatase (2) (EC 3.6.1.7), encoded by WP_091482347.1.

Nucleotides
- DAMP + DATP <-> 2 DADP in the cytosol. Adenylate kinase (d form), encoded by WP_091481943.1 or WP_091482195.1.

Purine metabolism (De novo)
- 5-amino-1-(5-phospho-D-ribosyl)imidazole + ATP + CO2 + H2O -> 5-amino-1-(5-phospho-D-ribosyl)imidazole-4-carboxylate + ADP + 2 H+ + Phosphate in the cytosol. Phosphoribosylaminoimidazole carboxylase  ATP dependent, encoded by WP_091480083.1 and WP_091480312.1.

Amino Acid Metabolism
- L-Alanine + H2O + NAD+ -> H+ + NADH + Ammonium + Pyruvate in the cytosol. L-alanine dehydrogenase (EC 1.4.1.1), encoded by WP_091479993.1.
- N2-Acetyl-L-ornithine + L-Glutamate <-> N-Acetyl-L-glutamate + Ornithine in the cytosol. Ornithine transacetylase (EC 2.3.1.35), encoded by WP_091482063.1 or WP_091482863.1.

Stickland Reaction
- 2-Oxoglutarate + D-Alanine <-> D-Glutamate + Pyruvate in the cytosol. D-alanine transaminase (EC 2.6.1.21), encoded by WP_091482447.1.

Redox Metabolism
- Hydrogen peroxide + Methanol -> Formaldehyde + 2 H2O in the cytosol. Peroxidase (multiple substrates) (EC 1.11.1.7), no gene assigned.
- Formaldehyde + H2O + NAD+ -> Formate + 2 H+ + NADH in the cytosol. Aldehyde dehydrogenase  formaldehyde  NAD (EC 1.2.1.46), encoded by WP_091481095.1.

Phenylalanine, tyrosine and tryptophan biosynthesis
- Chorismate + Ammonium -> Anthranilate + H+ + H2O + Pyruvate in the cytosol. Anthranilate synthase 2 (EC 4.1.3.27), encoded by WP_091481268.1 and WP_091481271.1.

Alanine, aspartate and glutamate metabolism
- L-Aspartate + H+ -> L-Alanine + CO2 in the cytosol. Aspartate 4-decarboxylase (EC 4.1.1.12), encoded by WP_091482708.1.
- Pyruvate + L-Serine <-> L-Alanine + Hydroxypyruvate in the cytosol. Serine-pyruvate aminotransferase (EC 2.6.1.51), no gene assigned.

Alternate Carbon and Nitrogen source, Amines and Polyamines Metabolism
- H2O + Choline sulfate -> Choline + H+ + Sulfate in the cytosol. CHOLINE-SULFATASE-RXN (EC 3.1.6.6), no gene assigned.

Purine metabolism
- ATP + Deoxyadenosine -> ADP + DAMP + H+ in the cytosol. Deoxyadenosine kinase (EC 2.7.1.76), encoded by WP_091479924.1.
- ATP + IDP -> ADP + ITP in the cytosol. Nucleoside diphosphate kinase  ATPIDP (EC 2.7.4.6), encoded by WP_091479029.1.

Phenylacetyl-CoA pathway
- CoA + 2 H2O + 1,2-Dihydroxy-1,2-dihydrophenylacetyl-CoA -> (3S)-3-Hydroxyadipyl-CoA + Acetyl-CoA + H+ + H2 in the cytosol. 1,2-Dihydroxy-1,2-dihydrophenylacetyl-CoA Hydratase/Isomerase/Ketothiolase complex, no gene assigned.

Riboflavin metabolism
- GTP + 3 H2O -> Formate + 2 H+ + Diphosphate + 2 5 Diamino 6 hydroxy 4 5 phosphoribosylamino pyrimidine in the cytosol. GTP cyclohydrolase II, encoded by WP_091481630.1.
- H+ + H2O + 2 5 Diamino 6 hydroxy 4 5 phosphoribosylamino pyrimidine -> 5-Amino-6-(5'-phosphoribosylamino)uracil + Ammonium in the cytosol. Diaminohydroxyphosphoribosylaminopyrimidine deaminase, encoded by WP_091481832.1.

Polyprenyl Metabolism
- Farnesyl diphosphate + 7 Isopentenyl diphosphate -> 7 Diphosphate + All trans Decaprenyl diphosphate in the cytosol. Decaprenyl synthase (EC 2.5.1.91), no gene assigned.
- Isopentenyl diphosphate + All trans Decaprenyl diphosphate -> Diphosphate + Undecaprenyl diphosphate in the cytosol. Undecaprenyl-diphosphate synthase, encoded by WP_091478686.1.

Fatty acid activation
- ATP + CoA + Hexadecenoate (n-C16:1) -> AMP + Hexadecenoyl-CoA (n-C16:1CoA) + Diphosphate in the cytosol. Fatty acid  CoA ligase  hexadecenoate, no gene assigned.

Fructose and mannose metabolism
- D-Fructose 1-phosphate <-> Dihydroxyacetone phosphate + D-Glyceraldehyde in the cytosol. D Fructose 1 phosphate D glyceraldehyde 3 phosphate lyase (EC 4.1.2.13), encoded by WP_091479961.1.
- GTP + H+ + D-Mannose 1-phosphate -> GDP-D-mannose + Diphosphate in the cytosol. Mannose 1 phosphate guanylyltransferase (EC 2.7.7.13), encoded by WP_091479372.1.

Glycine, serine and threonine metabolism
- Glycine + H+ + Lipoylprotein -> CO2 + S Aminomethyldihydrolipoylprotein in the cytosol. Glycine-cleavage complex (EC 1.4.4.2), encoded by WP_091482940.1 and WP_091482942.1.

One carbon pool by folate
- 5,6,7,8-Tetrahydrofolate + S Aminomethyldihydrolipoylprotein -> 5,10-Methylenetetrahydrofolate + Ammonium + Dihydrolipolprotein in the cytosol. Glycine cleavage complex (EC 2.1.2.10), encoded by WP_091482936.1 or (WP_091482936.1 and WP_091482938.1).

Glyoxylate and dicarboxylate metabolism
- Glycolate + O2 -> Glyoxylate + Hydrogen peroxide in the cytosol. Glycolate oxidase (EC 1.1.3.15), encoded by WP_091480291.1.
- Glyoxylate + H2O + NAD+ -> 2 H+ + NADH + Oxalate in the cytosol. Glyoxylate oxidase, encoded by WP_091481095.1.

Glyoxylate Metabolism
- ATP + (R)-Glycerate -> 3-Phospho-D-glycerate + ADP + H+ in the cytosol. Glycerate kinase (EC 2.7.1.31), encoded by WP_091481875.1.

Calvin cycle/Pentose phosphate pathway
- (R)-S-Lactoylglutathione <-> Reduced glutathione + Methylglyoxal in the cytosol. Glyoxalase I; Ni-dependent (EC 4.4.1.5), encoded by WP_091266922.1.

Tyrosine metabolism
- 2-Hydroxyhepta-2-4-dienedioate <-> 2-Oxohept-3-ene-1,7-dioate in the cytosol. 2-hydroxyhepta-2,4-diene-1,7-dioate isomerase, encoded by WP_091482882.1.

Terpenoid backbone biosynthesis
- Hydroxymethylglutaryl CoA -> Acetoacetate + Acetyl-CoA in the cytosol. Hydroxymethylglutaryl-CoA lyase (EC 4.1.3.4), no gene assigned.

Central Metabolism
- Myo-Inositol + NAD+ -> H+ + NADH + 2-Inosose in the cytosol. Inositol 2-dehydrogenase (EC 1.1.1.18), encoded by WP_091479140.1.
- Acetoacetate + Succinyl-CoA -> Acetoacetyl-CoA + Succinate in the cytosol. 3-oxoacid CoA-transferase (Succinyl-CoA: acetoacetate) (EC 2.8.3.5), encoded by WP_091481410.1 or WP_091482818.1.

Channel-type facilitator
- Potassium [cytosol] + H+ [extracellular space] -> H+ [cytosol] + Potassium [extracellular space]. Potassium transport out via proton antiport, encoded by WP_091480543.1 or WP_091480548.1 or WP_091480556.1 or WP_091480558.1.

Inositol phosphate metabolism
- D-Glucose 6-phosphate -> 1D-myo-Inositol 1-phosphate in the cytosol. Myo Inositol 1 phosphate synthase (EC 5.5.1.4), no gene assigned.

1 2 Propanediol Catabolism
- CoA + NAD+ + Propanal <-> H+ + NADH + Propanoyl-CoA in the cytosol. Methylmalonate-semialdehyde dehydrogenase (propanol) (EC 1.2.1.87), no gene assigned.

Nicotinate and nicotinamide metabolism
- H+ + Nicotinate + 5-Phospho-alpha-D-ribose 1-diphosphate -> Nicotinate D-ribonucleotide + Diphosphate in the cytosol. NAPRTase (EC 2.4.2.11), encoded by WP_091478219.1.

Biomass and maintenance functions
- ATP + H2O -> ADP + H+ + Phosphate in the cytosol. Nucleoside-triphosphatase (ATP) (EC 3.6.4.9), encoded by WP_091478665.1 or WP_091478815.1 or WP_091480461.1 or WP_091482683.1.
- ATP + H2O -> ADP + H+ + Phosphate in the cytosol. ATP maintenance requirement (EC 3.6.1.15, 3.6.1.3, 3.6.1.5), spontaneous (no gene).

Membrane bioenergetics
- 2 H+ [cytosol] + Nitrate [cytosol] + Menaquinol 7 [cytosol] -> H2O [cytosol] + Nitrite [cytosol] + 2 H+ [extracellular space] + Menaquinone 7 [cytosol]. Nitrate reductase, no gene assigned.

Phenylalanine metabolism
- H2 + O2 + Phenylacetyl-CoA -> 1,2-Dihydroxy-1,2-dihydrophenylacetyl-CoA in the cytosol. Phenylacetyl-CoA oxygenase/reductase, no gene assigned.

NAD Metabolism
- Phosphate + N Ribosylnicotinamide C11H15N2O5 <-> H+ + Nicotinamide + Alpha-D-Ribose 1-phosphate in the cytosol. Purine nucleoside phosphorylase (EC 2.4.2.1), encoded by WP_091478775.1 or WP_091480357.1.

Anaplerotic Reactions
- H2O + Diphosphate -> H+ + 2 Phosphate in the cytosol. Inorganic diphosphatase (EC 3.6.1.1), encoded by WP_091480388.1 or WP_091481464.1.
- H2O + Inorganic triphosphate -> H+ + Phosphate + Diphosphate in the cytosol. Inorganic triphosphatase (EC 3.6.1.25), encoded by WP_091481464.1.

Respiration
- ATP + Diphosphate -> ADP + Inorganic triphosphate in the cytosol. Polyphosphate kinase, encoded by WP_091481461.1.

Starch metabolism
- 399 H2O + Pullulan (n=1200 repeat units, alpha-1,4 and alph-1,6 bounds) -> 400 Maltotriose in the extracellular space. Pullulane hydrolysis by alpha-1,6 pullulanase and ?, encoded by WP_091481418.1.

ATP-driven transport
- ATP [cytosol] + H2O [cytosol] + Raffinose [extracellular space] -> ADP [cytosol] + H+ [cytosol] + Phosphate [cytosol] + Raffinose [cytosol]. Raffinose transport via ABC system (import), no gene assigned.

Raffinose Metabolism
- H2O + Raffinose -> D-Fructose + Melibiose in the cytosol. Raffinose hydrolyzing enzyme (EC 3.2.1.26), encoded by WP_091478182.1.

Cofactor and Prosthetic Group Metabolism
- Hydrogen peroxide + Reduced thioredoxin -> 2 H2O + Oxidized thioredoxin in the cytosol. Hydrogen peroxide reductase (thioredoxin) (EC 1.11.1.16), encoded by WP_091478959.1 and WP_091480644.1.

Thiamine metabolism
- H2O + Thiamin -> 4-Amino-5-hydroxymethyl-2-methylpyrimidine + 4-Methyl-5-(2-hydroxyethyl)-thiazole + H+ in the cytosol. Thiaminase (EC 3.5.99.2), encoded by WP_091478337.1.

Tryptophan metabolism
- 2-Oxoglutarate + L-Tryptophan <-> L-Glutamate + Indolepyruvate in the cytosol. Tryptophan transaminase (EC 2.6.1.27), encoded by WP_091479773.1 or WP_091481744.1.

Aminosugar metabolism
- H2O + UDP-N-acetyl-D-glucosamine -> N-Acetyl-D-mannosamine + H+ + UDP in the cytosol. UDP-N-acetyl-D-glucosamine 2-epimerase (Hydrolysis) (EC 5.1.3.7), encoded by WP_091482579.1 or WP_091482636.1.